Pathway: Histidine metabolism - Pseudazoarcus pumilus
KEGG pathway atw00340
Organism: Pseudazoarcus pumilus (Prokaryotes > Bacteria > Betaproteobacteria > Pseudazoarcus)
The steps and any description are KEGG's general ones. This genome's genes are matched to them by orthology.
Class: Metabolism > Amino acid metabolism

Histidine biosynthesis, PRPP => histidine (module M00026, complete in this genome)
Step 1: 5-Phospho-alpha-D-ribose 1-diphosphate <=> 1-(5-Phospho-D-ribosyl)-ATP. 1-(5-Phospho-D-ribosyl)-ATP + Diphosphate <=> ATP + 5-Phospho-alpha-D-ribose 1-diphosphate (R01071, EC 2.4.2.17). Catalysed by ATP phosphoribosyltransferase: C0099_05995; ATP phosphoribosyltransferase regulatory subunit: C0099_03540.
Step 2: 1-(5-Phospho-D-ribosyl)-ATP => Phosphoribosyl-AMP. 1-(5-Phospho-D-ribosyl)-ATP + H2O <=> Phosphoribosyl-AMP + Diphosphate (R04035, EC 3.6.1.31). Catalysed by phosphoribosyl-ATP pyrophosphohydrolase: C0099_06045.
Step 3: Phosphoribosyl-AMP => 5-(5-Phospho-D-ribosylaminoformimino)-1-(5-phosphoribosyl)-imidazole-4-carboxamide. Phosphoribosyl-AMP + H2O <=> 5-(5-Phospho-D-ribosylaminoformimino)-1-(5-phosphoribosyl)-imidazole-4-carboxamide (R04037, EC 3.5.4.19). Catalysed by phosphoribosyl-AMP cyclohydrolase: C0099_06040.
Step 4: 5-(5-Phospho-D-ribosylaminoformimino)-1-(5-phosphoribosyl)-imidazole-4-carboxamide <=> N-(5'-Phospho-D-1'-ribulosylformimino)-5-amino-1-(5''-phospho-D-ribosyl)-4-imidazolecarboxamide (R04640, EC 5.3.1.16). Catalysed by phosphoribosylformimino-5-aminoimidazole carboxamide ribotide isomerase: hisA (C0099_06030).
Step 5: N-(5'-Phospho-D-1'-ribulosylformimino)-5-amino-1-(5''-phospho-D-ribosyl)-4-imidazolecarboxamide => D-erythro-1-(Imidazol-4-yl)glycerol 3-phosphate. N-(5'-Phospho-D-1'-ribulosylformimino)-5-amino-1-(5''-phospho-D-ribosyl)-4-imidazolecarboxamide + L-Glutamine <=> D-erythro-1-(Imidazol-4-yl)glycerol 3-phosphate + 1-(5'-Phosphoribosyl)-5-amino-4-imidazolecarboxamide + L-Glutamate (R04558, EC 4.3.2.10). Catalysed by imidazole glycerol-phosphate synthase subunit HisF: C0099_06035; imidazole glycerol-phosphate synthase subunit HisH: C0099_06025.
Step 6: D-erythro-1-(Imidazol-4-yl)glycerol 3-phosphate => 3-(Imidazol-4-yl)-2-oxopropyl phosphate. D-erythro-1-(Imidazol-4-yl)glycerol 3-phosphate <=> 3-(Imidazol-4-yl)-2-oxopropyl phosphate + H2O (R03457, EC 4.2.1.19). Catalysed by imidazoleglycerol-phosphate dehydratase: C0099_06020.
Step 7: 3-(Imidazol-4-yl)-2-oxopropyl phosphate <=> L-Histidinol phosphate. L-Histidinol phosphate + 2-Oxoglutarate <=> 3-(Imidazol-4-yl)-2-oxopropyl phosphate + L-Glutamate (R03243, EC 2.6.1.9). Catalysed by histidinol-phosphate aminotransferase: C0099_06015, C0099_06310.
Step 8: L-Histidinol phosphate => L-Histidinol. Reaction R03013. No gene is listed for this step.
Step 9: L-Histidinol => L-Histidinal. L-Histidinol + NAD+ <=> L-Histidinal + NADH + H+ (R03012, EC 1.1.1.23). Catalysed by histidinol dehydrogenase: hisD (C0099_06000).
Step 10: L-Histidinal => L-Histidine. L-Histidinal + H2O + NAD+ <=> L-Histidine + NADH + H+ (R01163, EC 1.1.1.23). Catalysed by histidinol dehydrogenase: hisD.

Further reactions
L-Histidine => Hercynine. L-Histidine + 3 S-Adenosyl-L-methionine + H+ <=> Hercynine + 3 S-Adenosyl-L-homocysteine (R01169, EC 2.1.1.44). Catalysed by L-histidine Nalpha-methyltransferase: C0099_07925.

Modules complete in this genome
Histidine biosynthesis, PRPP => histidine (M00026)
